Propanoate degradation in Methylomonas lenta

Class: Organic acid metabolism. Proteins placed by automatic annotation (unreviewed entries).

Member: aconitate hydratase (EC 4.2.1.3); 2-methylisocitrate dehydratase (EC 4.2.1.99). Genes: A1359_17150 (A0A177MXA8)
  citrate = D-threo-isocitrate [RHEA:10336]
  (2S,3R)-3-hydroxybutane-1,2,3-tricarboxylate = 2-methyl-cis-aconitate + H2O [RHEA:17941]
